Pathway: Ribosome biogenesis in eukaryotes - Kribbella qitaiheensis
KEGG pathway kqi03008
Organism: Kribbella qitaiheensis (Prokaryotes > Bacteria > Actinomycetota > Kribbella)
Derived from the reference map by orthology, which does not show that the pathway is active here.
Class: Genetic Information Processing > Translation

## Genes
* F1D05_06375: ribonuclease III [K03685; EC 3.1.26.3]
* F1D05_30460: oligoribonuclease [K13288; EC 3.1.-.-]
* F1D05_24595: serine/threonine protein kinase [K07178; EC 2.7.11.1]
